Tryptophan metabolism in Flavobacterium frigidarium
Subsystem of Flavobacterium_frigidarium_S25_bc21__testmultiplegenomes.RAST.fbamodel (TheMEMOLab/SalmonMicrobialGenomeAtlas_SMGA), a genome-scale metabolic model of Flavobacterium frigidarium. It holds 7 reactions and 5 genes.
The model file names no subsystems; reactions are grouped by the subsystem or pathway that their identifiers have in BiGG, VMH, KEGG or MetaCyc, so a group may be only a fragment of its pathway.

1. L-Kynurenine,NADPH:oxygen oxidoreductase (3-hydroxylating), EC 1.14.13.9
   NADPH + O2 + H+ + L-Kynurenine → H2O + NADP + 3-Hydroxy-L-kynurenine  (cytosol_0)
   Genes: Flavobacterium_frigidarium_S25_bc21__testmultiplegenomes.RAST.CDS.1199

2. 3-Hydroxy-L-kynurenine hydrolase, EC 3.7.1.3
   H2O + 3-Hydroxy-L-kynurenine → L-Alanine + H+ + 3-Hydroxyanthranilate  (cytosol_0)
   Genes: Flavobacterium_frigidarium_S25_bc21__testmultiplegenomes.RAST.CDS.1204

3. L-Kynurenine hydrolase, EC 3.7.1.3
   H2O + L-Kynurenine ⇌ L-Alanine + H+ + Anthranilate  (cytosol_0)
   Genes: Flavobacterium_frigidarium_S25_bc21__testmultiplegenomes.RAST.CDS.1204

4. 3-Hydroxyanthranilate:oxygen 3,4-oxidoreductase (decyclizing), EC 1.13.11.6
   O2 + 3-Hydroxyanthranilate → H+ + 2-Amino-3-carboxymuconate semialdehyde  (cytosol_0)
   Genes: Flavobacterium_frigidarium_S25_bc21__testmultiplegenomes.RAST.CDS.1792

5. rxn02989
   2-Amino-3-carboxymuconate semialdehyde → H2O + Quinolinate  (cytosol_0)
   Genes: unknown gene

6. Indole-3-acetamide amidohydrolase, EC 3.5.1.4
   H2O + Indole-3-acetamide → NH3 + Indoleacetate  (cytosol_0)
   Genes: Flavobacterium_frigidarium_S25_bc21__testmultiplegenomes.RAST.CDS.360

7. L-tryptophan:oxygen 2,3-oxidoreductase (decyclizing), EC 1.13.11.11, 1.13.11.52
   O2 + L-Tryptophan → N-Formylkynurenine  (cytosol_0)
   Genes: Flavobacterium_frigidarium_S25_bc21__testmultiplegenomes.RAST.CDS.1850

Genes: Flavobacterium_frigidarium_S25_bc21__testmultiplegenomes.RAST.CDS.1204, Flavobacterium_frigidarium_S25_bc21__testmultiplegenomes.RAST.CDS.1199, Flavobacterium_frigidarium_S25_bc21__testmultiplegenomes.RAST.CDS.1792, Flavobacterium_frigidarium_S25_bc21__testmultiplegenomes.RAST.CDS.360, Flavobacterium_frigidarium_S25_bc21__testmultiplegenomes.RAST.CDS.1850